Seita.9G557600 targets
Setaria italica, PlantRegMap

Method: promoter scan with the factor's binding motif, no further support

Genes with the motif in their promoter (226):
Seita.1G022000, Seita.1G022900, Seita.1G035800, Seita.1G042300, Seita.1G046400, Seita.1G085500, Seita.1G118500, Seita.1G131900, Seita.1G132100, Seita.1G154700, Seita.1G197800, Seita.1G209300, Seita.1G219600, Seita.1G223500, Seita.1G234500, Seita.1G235600, Seita.1G253600, Seita.1G254600, Seita.1G266700, Seita.1G282600, Seita.1G296400, Seita.1G335700, Seita.1G355700, Seita.1G360300, Seita.1G368400,
Seita.2G000300, Seita.2G028800, Seita.2G049900, Seita.2G059000, Seita.2G068900, Seita.2G096100, Seita.2G105600, Seita.2G105900, Seita.2G111600, Seita.2G144700, Seita.2G168400, Seita.2G169300, Seita.2G175800, Seita.2G192700, Seita.2G194200, Seita.2G200200, Seita.2G204900, Seita.2G231700, Seita.2G245200, Seita.2G270400, Seita.2G298200, Seita.2G298500, Seita.2G312700, Seita.2G313500, Seita.2G324700,
Seita.2G335600, Seita.2G340500, Seita.2G387800, Seita.2G395000, Seita.2G395800, Seita.2G408500, Seita.2G408600, Seita.2G444100, Seita.3G012600, Seita.3G021500, Seita.3G052600, Seita.3G059500, Seita.3G079000, Seita.3G097300, Seita.3G097800, Seita.3G103500, Seita.3G139700, Seita.3G158900, Seita.3G181300, Seita.3G204400, Seita.3G212600, Seita.3G222300, Seita.3G227300, Seita.3G256000, Seita.3G261600,
Seita.3G287100, Seita.3G297000, Seita.3G309000, Seita.3G321600, Seita.3G367800, Seita.4G076700, Seita.4G092500, Seita.4G094800, Seita.4G103600, Seita.4G115000, Seita.4G157000, Seita.4G172000, Seita.4G194800, Seita.4G236900, Seita.4G252400, Seita.4G252800, Seita.4G260100, Seita.4G267900, Seita.4G274200, Seita.5G016300, Seita.5G057600, Seita.5G065000, Seita.5G071600, Seita.5G072700, Seita.5G085200,
Seita.5G085600, Seita.5G121200, Seita.5G122300, Seita.5G151400, Seita.5G151500, Seita.5G151600, Seita.5G153300, Seita.5G171200, Seita.5G188700, Seita.5G241100, Seita.5G275400, Seita.5G275900, Seita.5G296100, Seita.5G299200, Seita.5G333600, Seita.5G354200, Seita.5G357800, Seita.5G386900, Seita.5G391800, Seita.5G409200, Seita.5G411000, Seita.5G427300, Seita.5G438200, Seita.5G443000, Seita.5G465800,
Seita.6G014200, Seita.6G020100, Seita.6G028600, Seita.6G071600, Seita.6G085400, Seita.6G095000, Seita.6G110000, Seita.6G121900, Seita.6G174100, Seita.6G179300, Seita.6G183000, Seita.6G197400, Seita.6G215500, Seita.6G228700, Seita.6G250300, Seita.7G011500, Seita.7G026500, Seita.7G048500, Seita.7G050700, Seita.7G051300, Seita.7G062800, Seita.7G069400, Seita.7G112200, Seita.7G119200, Seita.7G124600,
Seita.7G144500, Seita.7G164100, Seita.7G164600, Seita.7G178600, Seita.7G193000, Seita.7G210300, Seita.7G222200, Seita.7G243000, Seita.7G245200, Seita.7G262900, Seita.7G266200, Seita.7G267600, Seita.7G281900, Seita.7G282400, Seita.7G282800, Seita.7G330200, Seita.8G006300, Seita.8G032800, Seita.8G049000, Seita.8G050400, Seita.8G059200, Seita.8G060500, Seita.8G068800, Seita.8G069000, Seita.8G073900,
Seita.8G074300, Seita.8G078000, Seita.8G089700, Seita.8G095400, Seita.8G095500, Seita.8G119400, Seita.8G127700, Seita.8G128000, Seita.8G128500, Seita.8G128600, Seita.8G136700, Seita.8G171600, Seita.8G180200, Seita.8G182100, Seita.8G196400, Seita.8G212700, Seita.8G217400, Seita.8G234700, Seita.8G237300, Seita.8G240100, Seita.8G252000, Seita.9G014700, Seita.9G028500, Seita.9G048000, Seita.9G058400,
Seita.9G062100, Seita.9G077600, Seita.9G087900, Seita.9G118800, Seita.9G120600, Seita.9G121000, Seita.9G215700, Seita.9G226700, Seita.9G241400, Seita.9G248200, Seita.9G271400, Seita.9G287400, Seita.9G310600, Seita.9G319300, Seita.9G381900, Seita.9G384500, Seita.9G386800, Seita.9G461000, Seita.9G464100, Seita.9G471700, Seita.9G485900, Seita.9G509300, Seita.9G525000, Seita.9G568800, Seita.J001700,
Seita.J027700
